Prephenate biosynthesis in Pseudomonas tritici

Class: Metabolic intermediate biosynthesis. Proteins placed by automatic annotation (unreviewed entries).

Sub-pathway: prephenate from chorismate
Step 1 of 1: chorismate mutase (EC 5.4.99.5). Genes: HU722_0002640 (A0A8H9YN30)
  chorismate = prephenate [RHEA:13897]
Step 1 of 1: chorismate mutase (EC 5.4.99.5); prephenate dehydratase (EC 4.2.1.51). Genes: pheA (HU722_0009190, A0A8H9YT90)
  chorismate = prephenate [RHEA:13897]
  prephenate + H(+) = 3-phenylpyruvate + CO2 + H2O [RHEA:21648]
